# Phytohormone action > jasmonic acid > perception and signal transduction > receptor complex > component COI

Organism: Eragrostis curvula
Source: MapMan bin assignment (PLAZA 5.0)

Genes assigned to this bin (3):
- EJB05_07234
- EJB05_35775
- EJB05_18396

Identifier: 11.7.2.1.1
Parent bin: Phytohormone action > jasmonic acid > perception and signal transduction > receptor complex
